EMBL GEMs Mesorhizobium plurifarium: Membrane Lipid Metabolism
Organism: Mesorhizobium plurifarium
56 reactions and 42 genes.
The model file names no subsystems; reactions are grouped by the subsystem or pathway that their identifiers have in BiGG, VMH, KEGG or MetaCyc, so a group may be only a fragment of its pathway.

reaction | equation | compartment | EC | gene rule | PMID
Acyl-CoA dehydrogenase (butanoyl-CoA) | Butanoyl-CoA + FAD <-> Crotonoyl-CoA + FADH2 | cytosol | 1.3.99.3 | MPLDJ20_RS05660 [WP_040981839_1] or MPLDJ20_RS14835 [WP_040985494_1] or MPLDJ20_RS14840 [WP_040985496_1] or MPLDJ20_RS16940 [WP_040985883_1] or MPLDJ20_RS30250 [WP_040990577_1] or MPLDJ20_RS31410 [WP_040991074_1] | -
3-hydroxyacyl-CoA dehydratase (3-hydroxybutanoyl-CoA) | (S)-3-Hydroxybutanoyl-CoA <-> Crotonoyl-CoA + H2O | cytosol | 4.2.1.55 | MPLDJ20_RS03005 [WP_040980850_1] or MPLDJ20_RS08845 [WP_040983164_1] or MPLDJ20_RS10290 [WP_040983715_1] or MPLDJ20_RS14830 [WP_040985492_1] or MPLDJ20_RS17105 [WP_040985912_1] | -
Acyl-CoA dehydrogenase (hexanoyl-CoA) | FAD + Hexanoyl-CoA (n-C6:0CoA) <-> FADH2 + Trans-Hex-2-enoyl-CoA | cytosol | 1.3.99.3 | MPLDJ20_RS05660 [WP_040981839_1] or MPLDJ20_RS14835 [WP_040985494_1] or MPLDJ20_RS14840 [WP_040985496_1] or MPLDJ20_RS16940 [WP_040985883_1] or MPLDJ20_RS30250 [WP_040990577_1] or MPLDJ20_RS31410 [WP_040991074_1] | -
3-hydroxyacyl-CoA dehydratase (3-hydroxyhexanoyl-CoA) | (S)-3-Hydroxyhexanoyl-CoA <-> H2O + Trans-Hex-2-enoyl-CoA | cytosol | 4.2.1.74 | MPLDJ20_RS03005 [WP_040980850_1] or MPLDJ20_RS08845 [WP_040983164_1] or MPLDJ20_RS10290 [WP_040983715_1] or MPLDJ20_RS14830 [WP_040985492_1] or MPLDJ20_RS17105 [WP_040985912_1] | -
Acyl-CoA dehydrogenase (octanoyl-CoA) | FAD + Octanoyl-CoA (n-C8:0CoA) <-> FADH2 + Trans-Oct-2-enoyl-CoA | cytosol | 1.3.99.3 | MPLDJ20_RS05660 [WP_040981839_1] or MPLDJ20_RS14835 [WP_040985494_1] or MPLDJ20_RS14840 [WP_040985496_1] or MPLDJ20_RS16940 [WP_040985883_1] or MPLDJ20_RS30250 [WP_040990577_1] or MPLDJ20_RS31410 [WP_040991074_1] | -
3-hydroxyacyl-CoA dehydratase (3-hydroxyoctanoyl-CoA) | (S)-3-Hydroxyoctanoyl-CoA <-> H2O + Trans-Oct-2-enoyl-CoA | cytosol | 4.2.1.74 | MPLDJ20_RS03005 [WP_040980850_1] or MPLDJ20_RS08845 [WP_040983164_1] or MPLDJ20_RS10290 [WP_040983715_1] or MPLDJ20_RS14830 [WP_040985492_1] or MPLDJ20_RS17105 [WP_040985912_1] | -
Acyl-CoA dehydrogenase (dodecanoyl-CoA) | Dodecanoyl-CoA (n-C12:0CoA) + FAD -> Trans-Dodec-2-enoyl-CoA + FADH2 | cytosol | 1.3.99.3 | MPLDJ20_RS05660 [WP_040981839_1] or MPLDJ20_RS14835 [WP_040985494_1] or MPLDJ20_RS14840 [WP_040985496_1] or MPLDJ20_RS16940 [WP_040985883_1] or MPLDJ20_RS30250 [WP_040990577_1] or MPLDJ20_RS31410 [WP_040991074_1] | -
3-hydroxyacyl-CoA dehydratase (3-hydroxydodecanoyl-CoA) | (S)-3-Hydroxydodecanoyl-CoA <-> Trans-Dodec-2-enoyl-CoA + H2O | cytosol | 4.2.1.74 | MPLDJ20_RS03005 [WP_040980850_1] or MPLDJ20_RS08845 [WP_040983164_1] or MPLDJ20_RS10290 [WP_040983715_1] or MPLDJ20_RS14830 [WP_040985492_1] or MPLDJ20_RS17105 [WP_040985912_1] | -
Acyl-CoA dehydrogenase (tetradecanoyl-CoA) | FAD + Tetradecanoyl-CoA (n-C14:0CoA) <-> FADH2 + Trans-Tetradec-2-enoyl-CoA | cytosol | 1.3.99.3 | MPLDJ20_RS05660 [WP_040981839_1] or MPLDJ20_RS14835 [WP_040985494_1] or MPLDJ20_RS14840 [WP_040985496_1] or MPLDJ20_RS16940 [WP_040985883_1] or MPLDJ20_RS30250 [WP_040990577_1] or MPLDJ20_RS31410 [WP_040991074_1] | -
3-cis-2-trans-enoyl-CoA isomerase | Tetradecenoyl-CoA (n-C14:1CoA) <-> Trans-Tetradec-2-enoyl-CoA | cytosol | 5.3.3.8 | MPLDJ20_RS03005 [WP_040980850_1] or MPLDJ20_RS08845 [WP_040983164_1] or MPLDJ20_RS14830 [WP_040985492_1] | -
3-hydroxyacyl-CoA dehydratase (3-hydroxytetradecanoyl-CoA) | (S)-3-Hydroxytetradecanoyl-CoA <-> H2O + Trans-Tetradec-2-enoyl-CoA | cytosol | 4.2.1.74 | MPLDJ20_RS03005 [WP_040980850_1] or MPLDJ20_RS08845 [WP_040983164_1] or MPLDJ20_RS10290 [WP_040983715_1] or MPLDJ20_RS14830 [WP_040985492_1] or MPLDJ20_RS17105 [WP_040985912_1] | -
Acyl-CoA dehydrogenase (octadecanoyl-CoA) | FAD + Stearoyl-CoA (n-C18:0CoA) <-> FADH2 + Trans-Octadec-2-enoyl-CoA | cytosol | - | MPLDJ20_RS05660 [WP_040981839_1] or MPLDJ20_RS14835 [WP_040985494_1] or MPLDJ20_RS14840 [WP_040985496_1] or MPLDJ20_RS16940 [WP_040985883_1] or MPLDJ20_RS30250 [WP_040990577_1] or MPLDJ20_RS31410 [WP_040991074_1] | -
3-cis-2-trans-enoyl-CoA isomerase | Octadecenoyl-CoA (n-C18:1CoA) <-> Trans-Octadec-2-enoyl-CoA | cytosol | 5.3.3.8 | MPLDJ20_RS03005 [WP_040980850_1] or MPLDJ20_RS08845 [WP_040983164_1] or MPLDJ20_RS14830 [WP_040985492_1] | -
3-hydroxyacyl-CoA dehydratase (3-hydroxyoctadecanoyl-CoA) | (S)-3-Hydroxyoctadecanoyl-CoA <-> H2O + Trans-Octadec-2-enoyl-CoA | cytosol | 4.2.1.134 | MPLDJ20_RS03005 [WP_040980850_1] or MPLDJ20_RS08845 [WP_040983164_1] or MPLDJ20_RS10290 [WP_040983715_1] or MPLDJ20_RS14830 [WP_040985492_1] | -
3-cis-2-trans-enoyl-CoA isomerase | Hexadecenoyl-CoA (n-C16:1CoA) <-> Trans-Hexadec-2-enoyl-CoA | cytosol | 5.3.3.8 | MPLDJ20_RS03005 [WP_040980850_1] or MPLDJ20_RS08845 [WP_040983164_1] or MPLDJ20_RS14830 [WP_040985492_1] | -
Acyl-CoA dehydrogenase (hexadecanoyl-CoA) | FAD + Palmitoyl-CoA (n-C16:0CoA) <-> FADH2 + Trans-Hexadec-2-enoyl-CoA | cytosol | 1.3.99.3 | MPLDJ20_RS05660 [WP_040981839_1] or MPLDJ20_RS14835 [WP_040985494_1] or MPLDJ20_RS14840 [WP_040985496_1] or MPLDJ20_RS16940 [WP_040985883_1] or MPLDJ20_RS30250 [WP_040990577_1] or MPLDJ20_RS31410 [WP_040991074_1] | -
3-hydroxyacyl-CoA dehydratase (3-hydroxyhexadecanoyl-CoA) | (S)-3-Hydroxyhexadecanoyl-CoA <-> H2O + Trans-Hexadec-2-enoyl-CoA | cytosol | 4.2.1.74 | MPLDJ20_RS03005 [WP_040980850_1] or MPLDJ20_RS08845 [WP_040983164_1] or MPLDJ20_RS10290 [WP_040983715_1] or MPLDJ20_RS14830 [WP_040985492_1] or MPLDJ20_RS17105 [WP_040985912_1] | -
Acetyl-CoA C-acetyltransferase | 2 Acetyl-CoA <-> Acetoacetyl-CoA + CoA | cytosol | 2.3.1.9 | MPLDJ20_RS00905 [WP_040980100_1] or MPLDJ20_RS11390 [WP_040984036_1] or MPLDJ20_RS14875 [WP_040985505_1] or MPLDJ20_RS16925 [WP_040985881_1] or MPLDJ20_RS32130 [WP_040991424_1] or MPLDJ20_RS33760 [WP_040991761_1] | -
3-hydroxyacyl-CoA dehydrogenase (acetoacetyl-CoA) | Acetoacetyl-CoA + H+ + NADH <-> (S)-3-Hydroxybutanoyl-CoA + NAD+ | cytosol | 1.1.1.35 | MPLDJ20_RS25500 [WP_040989247_1] or MPLDJ20_RS00355 [WP_052457604_1] | -
3-hydroxyacyl-CoA dehydrogenase (acetoacetyl-CoA) | (S)-3-Hydroxybutanoyl-CoA + NAD+ -> Acetoacetyl-CoA + H+ + NADH | cytosol | 1.1.1.35 | MPLDJ20_RS10290 [WP_040983715_1] or MPLDJ20_RS27680 [WP_040989828_1] | -
Acetyl-CoA C-acyltransferase (butanoyl-CoA) (r) | Acetyl-CoA + Butanoyl-CoA <-> 3-Oxohexanoyl-CoA + CoA | cytosol | 2.3.1.9 | MPLDJ20_RS14875 [WP_040985505_1] or MPLDJ20_RS16925 [WP_040985881_1] | -
3-hydroxyacyl-CoA dehydrogenase (3-oxohexanoyl-CoA) | 3-Oxohexanoyl-CoA + H+ + NADH <-> (S)-3-Hydroxyhexanoyl-CoA + NAD+ | cytosol | 1.1.1.35 | MPLDJ20_RS25500 [WP_040989247_1] or MPLDJ20_RS00355 [WP_052457604_1] | -
3-hydroxyacyl-CoA dehydrogenase (3-oxohexanoyl-CoA) | (S)-3-Hydroxyhexanoyl-CoA + NAD+ -> 3-Oxohexanoyl-CoA + H+ + NADH | cytosol | 1.1.1.35 | MPLDJ20_RS10290 [WP_040983715_1] or MPLDJ20_RS27680 [WP_040989828_1] | -
Acetyl-CoA C-acyltransferase (hexanoyl-CoA) (r) | Acetyl-CoA + Hexanoyl-CoA (n-C6:0CoA) <-> 3-Oxooctanoyl-CoA + CoA | cytosol | 2.3.1.9 | MPLDJ20_RS14875 [WP_040985505_1] or MPLDJ20_RS16925 [WP_040985881_1] | -
3-hydroxyacyl-CoA dehydrogenase (3-oxooctanoyl-CoA) | 3-Oxooctanoyl-CoA + H+ + NADH <-> (S)-3-Hydroxyoctanoyl-CoA + NAD+ | cytosol | 1.1.1.35 | MPLDJ20_RS25500 [WP_040989247_1] or MPLDJ20_RS00355 [WP_052457604_1] | -
3-hydroxyacyl-CoA dehydrogenase (3-oxooctanoyl-CoA) | (S)-3-Hydroxyoctanoyl-CoA + NAD+ -> 3-Oxooctanoyl-CoA + H+ + NADH | cytosol | 1.1.1.35 | MPLDJ20_RS10290 [WP_040983715_1] or MPLDJ20_RS27680 [WP_040989828_1] | -
Acetyl-CoA C-acyltransferase (octanoyl-CoA) (r) | Acetyl-CoA + Octanoyl-CoA (n-C8:0CoA) <-> 3-Oxodecanoyl-CoA + CoA | cytosol | 2.3.1.9 | MPLDJ20_RS14875 [WP_040985505_1] or MPLDJ20_RS16925 [WP_040985881_1] | -
3-hydroxyacyl-CoA dehydrogenase (3-oxodecanoyl-CoA) | 3-Oxodecanoyl-CoA + H+ + NADH <-> (S)-3-Hydroxydecanoyl-CoA + NAD+ | cytosol | 1.1.1.35 | MPLDJ20_RS25500 [WP_040989247_1] or MPLDJ20_RS00355 [WP_052457604_1] | -
3-hydroxyacyl-CoA dehydratase (3-hydroxydecanoyl-CoA) | (S)-3-Hydroxydecanoyl-CoA <-> Trans-Dec-2-enoyl-CoA + H2O | cytosol | 4.2.1.74 | MPLDJ20_RS03005 [WP_040980850_1] or MPLDJ20_RS08845 [WP_040983164_1] or MPLDJ20_RS10290 [WP_040983715_1] or MPLDJ20_RS14830 [WP_040985492_1] or MPLDJ20_RS17105 [WP_040985912_1] | -
Acyl-CoA dehydrogenase (decanoyl-CoA) | Decanoyl-CoA (n-C10:0CoA) + FAD <-> Trans-Dec-2-enoyl-CoA + FADH2 | cytosol | 1.3.99.3 | MPLDJ20_RS05660 [WP_040981839_1] or MPLDJ20_RS14835 [WP_040985494_1] or MPLDJ20_RS14840 [WP_040985496_1] or MPLDJ20_RS16940 [WP_040985883_1] or MPLDJ20_RS30250 [WP_040990577_1] or MPLDJ20_RS31410 [WP_040991074_1] | -
3-hydroxyacyl-CoA dehydrogenase (3-oxodecanoyl-CoA) | (S)-3-Hydroxydecanoyl-CoA + NAD+ -> 3-Oxodecanoyl-CoA + H+ + NADH | cytosol | 1.1.1.35 | MPLDJ20_RS10290 [WP_040983715_1] or MPLDJ20_RS27680 [WP_040989828_1] | -
Acetyl-CoA C-acyltransferase (decanoyl-CoA) (r) | 3-Oxododecanoyl-CoA + CoA -> Acetyl-CoA + Decanoyl-CoA (n-C10:0CoA) | cytosol | 2.3.1.9 | MPLDJ20_RS14875 [WP_040985505_1] or MPLDJ20_RS16925 [WP_040985881_1] | -
Acetyl-CoA C-acyltransferase (dodecanoyl-CoA) (r) | Acetyl-CoA + Dodecanoyl-CoA (n-C12:0CoA) <-> 3-Oxotetradecanoyl-CoA + CoA | cytosol | 2.3.1.9 | MPLDJ20_RS14875 [WP_040985505_1] or MPLDJ20_RS16925 [WP_040985881_1] | -
3-hydroxyacyl-CoA dehydrogenase (3-oxotetradecanoyl-CoA) | 3-Oxotetradecanoyl-CoA + H+ + NADH <-> (S)-3-Hydroxytetradecanoyl-CoA + NAD+ | cytosol | 1.1.1.35 | MPLDJ20_RS25500 [WP_040989247_1] or MPLDJ20_RS00355 [WP_052457604_1] | -
3-hydroxyacyl-CoA dehydrogenase (3-oxotetradecanoyl-CoA) | (S)-3-Hydroxytetradecanoyl-CoA + NAD+ -> 3-Oxotetradecanoyl-CoA + H+ + NADH | cytosol | 1.1.1.35 | MPLDJ20_RS10290 [WP_040983715_1] or MPLDJ20_RS27680 [WP_040989828_1] | -
Acetyl-CoA C-acyltransferase (tetradecanoyl-CoA) (r) | Acetyl-CoA + Tetradecanoyl-CoA (n-C14:0CoA) <-> 3-Oxohexadecanoyl-CoA + CoA | cytosol | 2.3.1.9 | MPLDJ20_RS14875 [WP_040985505_1] or MPLDJ20_RS16925 [WP_040985881_1] | -
3-hydroxyacyl-CoA dehydrogenase (3-oxohexadecanoyl-CoA) | 3-Oxohexadecanoyl-CoA + H+ + NADH <-> (S)-3-Hydroxyhexadecanoyl-CoA + NAD+ | cytosol | 1.1.1.35 | MPLDJ20_RS25500 [WP_040989247_1] or MPLDJ20_RS00355 [WP_052457604_1] | -
3-hydroxyacyl-CoA dehydrogenase (3-oxohexadecanoyl-CoA) | (S)-3-Hydroxyhexadecanoyl-CoA + NAD+ -> 3-Oxohexadecanoyl-CoA + H+ + NADH | cytosol | 1.1.1.35 | MPLDJ20_RS10290 [WP_040983715_1] or MPLDJ20_RS27680 [WP_040989828_1] | -
Acetyl-CoA acyltransferase (hexadecanoyl-CoA), (r) | 3-Oxooctadecanoyl-CoA + CoA <-> Acetyl-CoA + Palmitoyl-CoA (n-C16:0CoA) | cytosol | - | MPLDJ20_RS14875 [WP_040985505_1] or MPLDJ20_RS16925 [WP_040985881_1] | -
Acetyl-CoA carboxylase | Acetyl-CoA + ATP + Bicarbonate -> ADP + H+ + Malonyl-CoA + Phosphate | cytosol | 6.4.1.2 | (MPLDJ20_RS08710 [WP_040983118_1] and MPLDJ20_RS08715 [WP_040983120_1] and MPLDJ20_RS19370 [WP_040986828_1] and MPLDJ20_RS25900 [WP_040989320_1]) or (MPLDJ20_RS08715 [WP_040983120_1] and MPLDJ20_RS10410 [WP_040983747_1] and MPLDJ20_RS19370 [WP_040986828_1] and MPLDJ20_RS25900 [WP_040989320_1]) | -
Malonyl-CoA-ACP transacylase | Acyl carrier protein + Malonyl-CoA <-> CoA + Malonyl-[acyl-carrier protein] | cytosol | 2.3.1.86 | MPLDJ20_RS12520 [WP_040984636_1] or (MPLDJ20_RS12530 [WP_006203723_1] and MPLDJ20_RS12520 [WP_040984636_1]) | -
Fatty acid biosynthesis (n-C12:0) | Acetoacetyl-ACP + 14 H+ + 4 Malonyl-[acyl-carrier protein] + 10 NADPH -> 4 Acyl carrier protein + 4 CO2 + Dodecanoyl-ACP (n-C12:0ACP) + 5 H2O + 10 NADP+ | cytosol | - | (MPLDJ20_RS12525 [WP_040984638_1] and MPLDJ20_RS12535 [WP_040984640_1] and MPLDJ20_RS17170 [WP_040985924_1] and MPLDJ20_RS17180 [WP_040985926_1]) or (MPLDJ20_RS12525 [WP_040984638_1] and MPLDJ20_RS12535 [WP_040984640_1] and MPLDJ20_RS17180 [WP_040985926_1] and MPLDJ20_RS20675 [WP_040987270_1]) or (MPLDJ20_RS12525 [WP_040984638_1] and MPLDJ20_RS17170 [WP_040985924_1] and MPLDJ20_RS17175 [WP_040985925_1] and MPLDJ20_RS17180 [WP_040985926_1]) or (MPLDJ20_RS12525 [WP_040984638_1] and MPLDJ20_RS17175 [WP_040985925_1] and MPLDJ20_RS17180 [WP_040985926_1] and MPLDJ20_RS20675 [WP_040987270_1]) | -
Acetyl-CoA ACP transacylase | Acyl carrier protein + Acetyl-CoA <-> Acetyl-ACP + CoA | cytosol | 2.3.1.86 | MPLDJ20_RS07180 [WP_040982601_1] or MPLDJ20_RS09075 [WP_040983244_1] or MPLDJ20_RS12535 [WP_040984640_1] or MPLDJ20_RS12600 [WP_040984663_1] or MPLDJ20_RS17175 [WP_040985925_1] or (MPLDJ20_RS12530 [WP_006203723_1] and MPLDJ20_RS09075 [WP_040983244_1]) | -
Beta-ketoacyl-ACP synthase | Acetyl-ACP + H+ + Malonyl-[acyl-carrier protein] -> Acyl carrier protein + Acetoacetyl-ACP + CO2 | cytosol | 2.3.1.86 | MPLDJ20_RS05585 [WP_040981813_1] or MPLDJ20_RS09075 [WP_040983244_1] or MPLDJ20_RS12535 [WP_040984640_1] or MPLDJ20_RS12600 [WP_040984663_1] or MPLDJ20_RS17175 [WP_040985925_1] or MPLDJ20_RS19855 [WP_040986965_1] or (MPLDJ20_RS07180 [WP_040982601_1] and MPLDJ20_RS19855 [WP_040986965_1]) | -
Fatty acid biosynthesis (n-C14:0) | Acetoacetyl-ACP + 17 H+ + 5 Malonyl-[acyl-carrier protein] + 12 NADPH -> 5 Acyl carrier protein + 5 CO2 + 6 H2O + Myristoyl-ACP (n-C14:0ACP) + 12 NADP+ | cytosol | - | (MPLDJ20_RS05585 [WP_040981813_1] and MPLDJ20_RS20675 [WP_040987270_1] and MPLDJ20_RS22080 [WP_040987817_1] and MPLDJ20_RS31455 [WP_040991087_1]) or (MPLDJ20_RS12525 [WP_040984638_1] and MPLDJ20_RS12535 [WP_040984640_1] and MPLDJ20_RS17170 [WP_040985924_1] and MPLDJ20_RS17180 [WP_040985926_1]) or (MPLDJ20_RS12525 [WP_040984638_1] and MPLDJ20_RS12535 [WP_040984640_1] and MPLDJ20_RS17180 [WP_040985926_1] and MPLDJ20_RS20675 [WP_040987270_1]) or (MPLDJ20_RS12525 [WP_040984638_1] and MPLDJ20_RS17170 [WP_040985924_1] and MPLDJ20_RS17175 [WP_040985925_1] and MPLDJ20_RS17180 [WP_040985926_1]) or (MPLDJ20_RS12525 [WP_040984638_1] and MPLDJ20_RS17175 [WP_040985925_1] and MPLDJ20_RS17180 [WP_040985926_1] and MPLDJ20_RS20675 [WP_040987270_1]) | -
Fatty acid biosynthesis (n-C14:1) | Acetoacetyl-ACP + 16 H+ + 5 Malonyl-[acyl-carrier protein] + 11 NADPH -> 5 Acyl carrier protein + 5 CO2 + 6 H2O + 11 NADP+ + Cis-tetradec-7-enoyl-[acyl-carrier protein] (n-C14:1) | cytosol | - | MPLDJ20_RS12525 [WP_040984638_1] and MPLDJ20_RS17170 [WP_040985924_1] and MPLDJ20_RS17175 [WP_040985925_1] and MPLDJ20_RS17180 [WP_040985926_1] and MPLDJ20_RS20675 [WP_040987270_1] | -
Fatty acid biosynthesis (n-C16:0) | Acetoacetyl-ACP + 20 H+ + 6 Malonyl-[acyl-carrier protein] + 14 NADPH -> 6 Acyl carrier protein + 6 CO2 + 7 H2O + 14 NADP+ + Palmitoyl-ACP (n-C16:0ACP) | cytosol | - | (MPLDJ20_RS05585 [WP_040981813_1] and MPLDJ20_RS20675 [WP_040987270_1] and MPLDJ20_RS22080 [WP_040987817_1] and MPLDJ20_RS31455 [WP_040991087_1]) or (MPLDJ20_RS12525 [WP_040984638_1] and MPLDJ20_RS12535 [WP_040984640_1] and MPLDJ20_RS17170 [WP_040985924_1] and MPLDJ20_RS17180 [WP_040985926_1]) or (MPLDJ20_RS12525 [WP_040984638_1] and MPLDJ20_RS12535 [WP_040984640_1] and MPLDJ20_RS17180 [WP_040985926_1] and MPLDJ20_RS20675 [WP_040987270_1]) or (MPLDJ20_RS12525 [WP_040984638_1] and MPLDJ20_RS17170 [WP_040985924_1] and MPLDJ20_RS17175 [WP_040985925_1] and MPLDJ20_RS17180 [WP_040985926_1]) or (MPLDJ20_RS12525 [WP_040984638_1] and MPLDJ20_RS17175 [WP_040985925_1] and MPLDJ20_RS17180 [WP_040985926_1] and MPLDJ20_RS20675 [WP_040987270_1]) | -
Fatty acid biosynthesis (n-C16:1) | Acetoacetyl-ACP + 19 H+ + 6 Malonyl-[acyl-carrier protein] + 13 NADPH -> 6 Acyl carrier protein + 6 CO2 + 7 H2O + Cis-hexadec-9-enoyl-[acyl-carrier protein] (n-C16:1) + 13 NADP+ | cytosol | - | MPLDJ20_RS12525 [WP_040984638_1] and MPLDJ20_RS17170 [WP_040985924_1] and MPLDJ20_RS17175 [WP_040985925_1] and MPLDJ20_RS17180 [WP_040985926_1] and MPLDJ20_RS20675 [WP_040987270_1] | -
Fatty acid biosynthesis (n-C18:1) | Acetoacetyl-ACP + 22 H+ + 7 Malonyl-[acyl-carrier protein] + 15 NADPH -> 7 Acyl carrier protein + 7 CO2 + 8 H2O + 15 NADP+ + Cis-octadec-11-enoyl-[acyl-carrier protein] (n-C18:1) | cytosol | - | (MPLDJ20_RS05585 [WP_040981813_1] and MPLDJ20_RS20675 [WP_040987270_1] and MPLDJ20_RS22080 [WP_040987817_1] and MPLDJ20_RS31455 [WP_040991087_1]) or (MPLDJ20_RS12525 [WP_040984638_1] and MPLDJ20_RS12535 [WP_040984640_1] and MPLDJ20_RS17170 [WP_040985924_1] and MPLDJ20_RS17175 [WP_040985925_1] and MPLDJ20_RS17180 [WP_040985926_1] and MPLDJ20_RS20675 [WP_040987270_1]) | -
3-hydroxy-myristoyl-ACP synthesis | Dodecanoyl-ACP (n-C12:0ACP) + 2 H+ + Malonyl-[acyl-carrier protein] + NADPH -> (R)-3-Hydroxytetradecanoyl-[acyl-carrier protein] + Acyl carrier protein + CO2 + NADP+ | cytosol | - | (MPLDJ20_RS12525 [WP_040984638_1] and MPLDJ20_RS12535 [WP_040984640_1]) or (MPLDJ20_RS12525 [WP_040984638_1] and MPLDJ20_RS17175 [WP_040985925_1]) or (MPLDJ20_RS07180 [WP_040982601_1] and MPLDJ20_RS10960 [WP_040983893_1] and MPLDJ20_RS19855 [WP_040986965_1]) or (MPLDJ20_RS07180 [WP_040982601_1] and MPLDJ20_RS12525 [WP_040984638_1] and MPLDJ20_RS19855 [WP_040986965_1]) or (MPLDJ20_RS07180 [WP_040982601_1] and MPLDJ20_RS19855 [WP_040986965_1] and MPLDJ20_RS19980 [WP_040987005_1]) | -
Beta-ketoacyl-ACP synthase (2) | Acetyl-CoA + H+ + Malonyl-[acyl-carrier protein] -> Acetoacetyl-ACP + CO2 + CoA | cytosol | 2.3.1.180 | MPLDJ20_RS09075 [WP_040983244_1] or MPLDJ20_RS12535 [WP_040984640_1] or MPLDJ20_RS12600 [WP_040984663_1] or (MPLDJ20_RS07180 [WP_040982601_1] and MPLDJ20_RS19855 [WP_040986965_1]) | -
Malonyl-ACP decarboxylase | H+ + Malonyl-[acyl-carrier protein] -> Acetyl-ACP + CO2 | cytosol | 4.1.1.87 | MPLDJ20_RS09075 [WP_040983244_1] or MPLDJ20_RS12535 [WP_040984640_1] or MPLDJ20_RS12600 [WP_040984663_1] or MPLDJ20_RS17175 [WP_040985925_1] or MPLDJ20_RS19855 [WP_040986965_1] | -
3-hydroxyacyl-CoA dehydrogenase (3-oxododecanoyl-CoA) | 3-Oxododecanoyl-CoA + H+ + NADH <-> (S)-3-Hydroxydodecanoyl-CoA + NAD+ | cytosol | 1.1.1.35 | MPLDJ20_RS25500 [WP_040989247_1] or MPLDJ20_RS00355 [WP_052457604_1] | -
3-hydroxyacyl-CoA dehydrogenase (3-oxododecanoyl-CoA) | (S)-3-Hydroxydodecanoyl-CoA + NAD+ -> 3-Oxododecanoyl-CoA + H+ + NADH | cytosol | 1.1.1.35 | MPLDJ20_RS10290 [WP_040983715_1] or MPLDJ20_RS27680 [WP_040989828_1] | -
3-hydroxyacyl-CoA dehydrogenase (3-oxooctadecanoyl-CoA), peroxisomal | 3-Oxooctadecanoyl-CoA + H+ + NADH <-> (S)-3-Hydroxyoctadecanoyl-CoA + NAD+ | cytosol | 1.1.1.35 | MPLDJ20_RS25500 [WP_040989247_1] or MPLDJ20_RS00355 [WP_052457604_1] | -
3-hydroxyacyl-CoA dehydrogenase (3-oxooctadecanoyl-CoA) | (S)-3-Hydroxyoctadecanoyl-CoA + NAD+ -> 3-Oxooctadecanoyl-CoA + H+ + NADH | cytosol | 1.1.1.35 | MPLDJ20_RS10290 [WP_040983715_1] | -